ABC transporters - Marasmius oreades (fairy-ring mushroom)
KEGG pathway more02010
Organism: Marasmius oreades (fairy-ring mushroom) (Eukaryotes > Fungi > Basidiomycetes > Agaricomycetes)
The steps and any description are KEGG's general ones. This genome's genes are matched to them by orthology.
Class: Environmental Information Processing > Membrane transport

The ATP-binding cassette (ABC) transporters form one of the largest known protein families, and are widespread in bacteria, archaea, and eukaryotes. They couple ATP hydrolysis to active transport of a wide variety of substrates such as ions, sugars, lipids, sterols, peptides, proteins, and drugs. The structure of a prokaryotic ABC transporter usually consists of three components; typically two integral membrane proteins each having six transmembrane segments, two peripheral proteins that bind and hydrolyze ATP, and a periplasmic (or lipoprotein) substrate-binding protein. Many of the genes for the three components form operons as in fact observed in many bacterial and archaeal genomes. On the other hand, in a typical eukaryotic ABC transporter, the membrane spanning protein and the ATP-binding protein are fused, forming a multi-domain protein with the membrane-spanning domain (MSD) and the nucleotide-binding domain (NBD).

Genes:
  E1B28_010226 (66079302): uncharacterized protein [K05657]
  E1B28_008167 (66077243): uncharacterized protein [K05658; EC 7.6.2.2]
  E1B28_012362 (66081437): uncharacterized protein [K05658; EC 7.6.2.2]
  E1B28_012647 (66081722): uncharacterized protein [K05658; EC 7.6.2.2]
  ATM1 (66080040): Iron-sulfur clusters transporter atm1, mitochondrial [K05662]
  E1B28_007528 (66076604): uncharacterized protein [K05665; EC 7.6.2.3]
